beta-Lactam resistance - Mameliella alba
KEGG pathway malu01501
Organism: Mameliella alba (Prokaryotes > Bacteria > Alphaproteobacteria > Mameliella)
The steps and any description are KEGG's general ones. This genome's genes are matched to them by orthology.
Class: Human Diseases > Drug resistance: antimicrobial

## Interactions and regulation (reference wiring, genes placed by orthology)
- KU6B_04360 [ompU] activates beta-Lactam antibiotics.
- beta-Lactam antibiotics inhibits mrcA, pbpA, ftsI and the complex of KU6B_06710 [acrB]/KU6B_11610 [acrB] + KU6B_06700 [acrA]/KU6B_11620 [acrA] + KU6B_15130 [tolC].
- beta-Lactam antibiotics indirectly activates KU6B_33740 [oppA] group (KU6B_33740 [oppA], KU6B_33750 [oppB], KU6B_33760 [oppC], KU6B_33770 [oppD], KU6B_33780 [oppF]).
- KU6B_33740 [oppA] group indirectly activates KU6B_28620 [nagZ].

## Genes
- KU6B_28620: beta-N-acetylhexosaminidase [K01207; EC 3.2.1.52]
- KU6B_06700: membrane protein [K03585]
- KU6B_11620: hemolysin D [K03585]
- ftsI (KU6B_36350): cell division protein FtsI [K03587; EC 3.4.16.4]
- mrcA (KU6B_26250): penicillin-binding protein 1A [K05366; EC 2.4.99.28, 3.4.16.4]
- pbpA (KU6B_41500): peptidoglycan glycosyltransferase [K05515; EC 3.4.16.4]
- KU6B_04360: porin [K08720]
- KU6B_33780: oligopeptide ABC transporter ATP-binding protein OppF [K10823]
- KU6B_15130: type I secretion protein TolC [K12340]
- KU6B_33740: peptide ABC transporter substrate-binding protein [K15580]
- KU6B_33750: peptide ABC transporter permease [K15581]
- KU6B_33760: peptide ABC transporter permease [K15582]
- KU6B_33770: oligopeptide ABC transporter ATP-binding protein OppD [K15583]
- KU6B_06710: multidrug transporter AcrB [K18138]
- KU6B_11610: multidrug transporter AcrB [K18138]
- KU6B_52300: release factor H-coupled RctB family protein [K18148]
